Organism: Telmatospirillum siberiense. Proteins placed by automatic annotation (unreviewed entries).

Member: glycerol-3-phosphate dehydrogenase [NAD(P)(+)] (EC 1.1.1.94); glycerol-3-phosphate dehydrogenase (NAD(+)) (EC 1.1.1.8). Genes: gpsA (CWS72_16495, A0A2N3PST6)
  sn-glycerol 3-phosphate + NAD(+) = dihydroxyacetone phosphate + NADH + H(+) [RHEA:11092]
  sn-glycerol 3-phosphate + NADP(+) = dihydroxyacetone phosphate + NADPH + H(+) [RHEA:11096]

Pathway: glycerophospholipid metabolism (membrane lipid metabolism) in Telmatospirillum siberiense.
